Organism: Mannheimia bovis. Proteins placed by automatic annotation (unreviewed entries).

Member: 3-deoxy-8-phosphooctulonate synthase (EC 2.5.1.55). Genes: kdsA (ICJ55_10380, A0A7H1C2C8)
  D-arabinose 5-phosphate + phosphoenolpyruvate + H2O = 3-deoxy-alpha-D-manno-2-octulosonate-8-phosphate + phosphate [RHEA:14053]
Member: Kdo2-lipid IVA acyltransferase (EC 2.3.1.241). Genes: lpxL (ICJ55_06110, A0A7H1C5F3)
  an alpha-Kdo-(2->4)-alpha-Kdo-(2->6)-lipid IVA + a fatty acyl-[ACP] = an alpha-Kdo-(2->4)-alpha-Kdo-(2->6)-(acyl)-lipid IVA + holo-[ACP] [RHEA:69396]
Member: acyl-Kdo2-lipid IVA acyltransferase (EC 2.3.1.243). Genes: lpxM (ICJ55_05080, A0A7H1C546)
  an alpha-Kdo-(2->4)-alpha-Kdo-(2->6)-(acyl)-lipid IVA + a fatty acyl-[ACP] = an alpha-Kdo-(2->4)-alpha-Kdo-(2->6)-lipid A + holo-[ACP] [RHEA:69400]

Pathway: lipopolysaccharide biosynthesis (bacterial outer membrane biogenesis) in Mannheimia bovis.
